Peptidoglycan recycling in Pelobium manganitolerans

Class: Cell wall biogenesis. Proteins placed by automatic annotation (unreviewed entries).

Member: anhydro-N-acetylmuramic acid kinase (EC 2.7.1.170). Genes: anmK (BCY91_00700, A0A419SBK8)
  1,6-anhydro-N-acetyl-beta-muramate + ATP + H2O = N-acetyl-D-muramate 6-phosphate + ADP + H(+) [RHEA:24952]
